# Cellular respiration > tricarboxylic acid cycle > succinyl-CoA ligase heterodimer > subunit beta

Organism: Trifolium pratense
Source: MapMan bin assignment (PLAZA 5.0)

Genes assigned to this bin (1):
- TPR.G5690

Identifier: 2.3.5.2
Parent bin: Cellular respiration > tricarboxylic acid cycle > succinyl-CoA ligase heterodimer
